A KEGG organism pathway
Organism: Sporomusa termitida (Prokaryotes > Bacteria > other Bacillota > Sporomusa)
The steps and any description are KEGG's general ones. This genome's genes are matched to them by orthology.

[Reaction sequence 1]
1) L-Serine => O-Acetyl-L-serine. L-Serine + Acetyl-CoA <=> O-Acetyl-L-serine + CoA (R00586, EC 2.3.1.30). Catalysed by serine O-acetyltransferase: cysE_1 (SPTER_00230), cysE_2 (SPTER_12160).
2) O-Acetyl-L-serine + Hydrogen sulfide => L-Cysteine. O-Acetyl-L-serine + Hydrogen sulfide <=> L-Cysteine + Acetate (R00897, EC 2.5.1.47). Catalysed by cysteine synthase: cysK1_1 (SPTER_05780), cysK1_2 (SPTER_06480), cysK1_3 (SPTER_06530), cysK1_4 (SPTER_48780).

[Further reactions]
  Sulfite <=> Hydrogen sulfide. Hydrogen sulfide + 3 NADP+ + 3 H2O <=> Sulfite + 3 NADPH + 3 H+ (R00858, EC 1.8.1.2). Catalysed by anaerobic sulfite reductase subunit C: asrC (SPTER_04630).
  3'-Phosphoadenylyl sulfate => Adenylyl sulfate. 3'-Phosphoadenylyl sulfate + H2O <=> Adenylyl sulfate + Orthophosphate (R00508, EC 3.1.3.7). Catalysed by bifunctional oligoribonuclease and PAP phosphatase NrnA: nrnA (SPTER_18700).
  Sulfite <=> Hydrogen sulfide. Sulfite + 3 NADH + 3 H+ <=> Hydrogen sulfide + 3 NAD+ + 3 H2O (R10146). Catalysed by anaerobic sulfite reductase subunit C: asrC.
  O-Succinyl-L-homoserine + Hydrogen sulfide => Succinate + L-Homocysteine. O-Succinyl-L-homoserine + Hydrogen sulfide <=> L-Homocysteine + Succinate (R01288, EC 2.5.1.48). Catalysed by cystathionine gamma-synthase: mccB_1 (SPTER_05850).
  L-Homocysteine => Hydrogen sulfide. L-Homocysteine + H2O <=> Hydrogen sulfide + Ammonia + 2-Oxobutanoate (R01283, EC 4.4.1.2). Catalysed by cystathionine gamma-lyase / homocysteine desulfhydrase: mccB_2 (SPTER_12980).
  Thiosulfate => Sulfite. Thiosulfate + Cyanide ion <=> Sulfite + Thiocyanate (R01931, EC 2.8.1.1). Catalysed by thiosulfate/3-mercaptopyruvate sulfurtransferase: SPTER_30960.
  L-Homoserine => O-Succinyl-L-homoserine. Succinyl-CoA + L-Homoserine <=> CoA + O-Succinyl-L-homoserine (R01777, EC 2.3.1.46). Catalysed by homoserine O-acetyltransferase/O-succinyltransferase: metXA (SPTER_06800), metXS (SPTER_31270); homoserine O-succinyltransferase/O-acetyltransferase: metAA (SPTER_42800).

[Other genes on the map]
  sbpA (SPTER_32610): Sulfate-binding protein [K23163]
  cysW (SPTER_32600): Sulfate transport system permease protein CysW [K02046]
  SPTER_38660: taurine ABC transporter, periplasmic binding protein [K15551]
  tauA (SPTER_40020): Taurine-binding periplasmic protein [K15551]
  ssuC_12 (SPTER_38670): Putative aliphatic sulfonates transport permease protein SsuC [K15552]
  ssuC_13 (SPTER_40030): Putative aliphatic sulfonates transport permease protein SsuC [K15552]
  tauB_1 (SPTER_38650): Taurine import ATP-binding protein TauB [K10831; EC 7.6.2.7]
  tauB_2 (SPTER_40010): Taurine import ATP-binding protein TauB [K10831; EC 7.6.2.7]
  ssuA_1 (SPTER_04780): Putative aliphatic sulfonates-binding protein [K15553]
  SPTER_05750: ABC transporter, substrate-binding protein, aliphatic sulfonates family [K15553]
  SPTER_31050: ABC transporter, substrate-binding protein, aliphatic sulfonates family [K15553]
  SPTER_31590: ABC transporter, substrate-binding protein, aliphatic sulfonates family [K15553]
  ssuA_4 (SPTER_31990): Putative aliphatic sulfonates-binding protein [K15553]
  ssuA_5 (SPTER_36430): Putative aliphatic sulfonates-binding protein [K15553]
  ssuC_2 (SPTER_04760): Putative aliphatic sulfonates transport permease protein SsuC [K15554]
  SPTER_05730: ntrB: nitrate ABC transporter, permease protein [K15554]
  SPTER_31040: ntrB: nitrate ABC transporter, permease protein [K15554]
  ssuC_9 (SPTER_31600): Putative aliphatic sulfonates transport permease protein SsuC [K15554]
  SPTER_32010: ntrB: nitrate ABC transporter, permease protein [K15554]
  ssuB_2 (SPTER_04770): Aliphatic sulfonates import ATP-binding protein SsuB [K15555; EC 7.6.2.14]
  ssuB_3 (SPTER_05740): Aliphatic sulfonates import ATP-binding protein SsuB [K15555; EC 7.6.2.14]
  ssuB_4 (SPTER_31030): Aliphatic sulfonates import ATP-binding protein SsuB [K15555; EC 7.6.2.14]
  btuD_4 (SPTER_31610): Vitamin B12 import ATP-binding protein BtuD [K15555; EC 7.6.2.14]
  ssuB_5 (SPTER_32000): Aliphatic sulfonates import ATP-binding protein SsuB [K15555; EC 7.6.2.14]

Name of this pathway: Sulfur metabolism - Sporomusa termitida
KEGG pathway sted00920
Class: Metabolism > Energy metabolism

[Modules complete in this genome]
  Cysteine biosynthesis, serine => cysteine (M00021)
